Organism: Salvator merianae. Proteins placed by automatic annotation (unreviewed entries).

Member: aldose 1-epimerase (EC 5.1.3.3). Genes: ENSSMRG00000014921.1 (A0A8D0DPH2)
  alpha-D-glucose = beta-D-glucose [RHEA:10264]
  alpha-D-galactose = beta-D-galactose [RHEA:28675]
Member: UDP-glucose--hexose-1-phosphate uridylyltransferase (EC 2.7.7.12). Genes: ENSSMRG00000020175.1 (A0A8D0E3M0)
  alpha-D-galactose 1-phosphate + UDP-alpha-D-glucose = alpha-D-glucose 1-phosphate + UDP-alpha-D-galactose [RHEA:13989]

Pathway: galactose metabolism (carbohydrate metabolism) in Salvator merianae.
